MapMan bin: Nucleotide metabolism > purines > ribonucleotide (RN) anabolism > adenylosuccinate synthase
Species: Spirodela polyrhiza
Database: MapMan bin assignment (PLAZA 5.0)
Identifier: 6.1.1.10
Parent bin: Nucleotide metabolism > purines > ribonucleotide (RN) anabolism

Genes assigned to this bin (1):
- Spipo9G0012700
